One subsystem of Path2Models BMID000000141089, a genome-scale metabolic model of Pyrobaculum neutrophilum (strain DSM 2338 / JCM 9278 / V24Sta): 8 reactions and 1 gene.
The model assigns no subsystems; reactions are grouped by the KEGG pathway of their KEGG reaction, so a group may be only a fragment of its pathway. Arrows are two-way because the pipeline did not curate directions.

1. R07763, EC 1.1.1.100
   H(+) + 3-Oxostearoyl-[acp] + NADPH <-> 3-Hydroxyoctadecanoyl-[acp] + NADP(+)  (intracellular)
   Genes: TNEU_RS00210

2. (3R)-3-Hydroxypalmitoyl-[acyl-carrier-protein]:NADP+ oxidoreductase, EC 1.1.1.100, 2.3.1.85, 2.3.1.86
   H(+) + 3-oxopalmitoyl-[acyl-carrier protein] + NADPH <-> (3R)-3-Hydroxypalmitoyl-[acyl-carrier protein] + NADP(+)  (intracellular)
   Genes: TNEU_RS00210

3. (3R)-3-Hydroxytetradecanoyl-[acyl-carrier-protein]:NADP+ oxidoreductase, EC 1.1.1.100, 2.3.1.85, 2.3.1.86
   H(+) + 3-Oxotetradecanoyl-[acp] + NADPH <-> (3R)-3-Hydroxytetradecanoyl-[acyl-carrier protein] + NADP(+)  (intracellular)
   Genes: TNEU_RS00210

4. (3R)-3-Hydroxydodecanoyl-[acyl-carrier-protein]:NADP+ oxidoreductase, EC 1.1.1.100, 2.3.1.85, 2.3.1.86
   H(+) + 3-Oxododecanoyl-[acp] + NADPH <-> (R)-3-Hydroxydodecanoyl-[acp] + NADP(+)  (intracellular)
   Genes: TNEU_RS00210

5. (3R)-3-Hydroxydecanoyl-[acyl-carrier-protein]:NADP+ oxidoreductase, EC 1.1.1.100, 2.3.1.85, 2.3.1.86
   H(+) + 3-Oxodecanoyl-[acp] + NADPH <-> (3R)-3-Hydroxydecanoyl-[acyl-carrier protein] + NADP(+)  (intracellular)
   Genes: TNEU_RS00210

6. (3R)-3-Hydroxyoctanoyl-[acyl-carrier-protein]:NADP+ oxidoreductase, EC 1.1.1.100, 2.3.1.85, 2.3.1.86
   H(+) + 3-Oxooctanoyl-[acp] + NADPH <-> (3R)-3-Hydroxyoctanoyl-[acyl-carrier protein] + NADP(+)  (intracellular)
   Genes: TNEU_RS00210

7. (3R)-3-Hydroxyhexanoyl-[acyl-carrier-protein]:NADP+ oxidoreductase, EC 1.1.1.100, 2.3.1.85, 2.3.1.86
   H(+) + 3-Oxohexanoyl-[acp] + NADPH <-> (R)-3-Hydroxyhexanoyl-[acp] + NADP(+)  (intracellular)
   Genes: TNEU_RS00210

8. (3R)-3-Hydroxybutanoyl-[acyl-carrier protein]:NADP+ oxidoreductase, EC 1.1.1.100, 2.3.1.85, 2.3.1.86
   H(+) + acetoacetyl-[acyl-carrier protein] + NADPH <-> NADP(+) + (3R)-3-Hydroxybutanoyl-[acyl-carrier protein]  (intracellular)
   Genes: TNEU_RS00210

Subsystem: Fatty acid biosynthesis